Glycolysis / Gluconeogenesis in Nevskia soli DSM 19509
Subsystem of EMBL GEMs Nevskia soli DSM 19509, a genome-scale metabolic model of Nevskia soli DSM 19509. It holds 20 reactions and 32 genes.
The model file names no subsystems; reactions are grouped by the subsystem or pathway that their identifiers have in BiGG, VMH, KEGG or MetaCyc, so a group may be only a fragment of its pathway.

- Ethanol + Nicotinamide adenine dinucleotide phosphate <=> Acetaldehyde + H+ + Nicotinamide adenine dinucleotide phosphate - reduced in the cytosol. Alcohol dehydrogenase (ethanol, NADP) (EC 1.1.1.1, 1.1.1.184, 1.1.1.2), encoded by WP_029919464.1 or WP_029921461.1.
- D-Glycerate 2-phosphate <=> H2O + Phosphoenolpyruvate in the cytosol. Enolase (EC 4.2.1.11), encoded by WP_029920672.1.
- ADP + H+ + Phosphoenolpyruvate => ATP + Pyruvate in the cytosol. Pyruvate kinase (EC 2.7.1.40), encoded by WP_029920610.1 or WP_029921310.1 or WP_029921666.1 or WP_084182814.1.
- Coenzyme A + Nicotinamide adenine dinucleotide + Pyruvate => Acetyl-CoA + CO2 + Nicotinamide adenine dinucleotide - reduced in the cytosol. Pyruvate dehydrogenase (EC 2.3.1.12), encoded by WP_029919546.1 and WP_029922839.1 and WP_084183099.1.
- ATP + H2O + Pyruvate => AMP + 2 H+ + Phosphoenolpyruvate + Phosphate in the cytosol. Phosphoenolpyruvate synthase (EC 2.7.9.2), encoded by WP_029918876.1.
- ATP + D-Glucose => ADP + D-Glucose 6-phosphate + H+ in the cytosol. Hexokinase (D-glucose:ATP) (EC 2.7.1.2), encoded by WP_029923400.1 or WP_051748203.1 or WP_084183383.1.
- D-Glucose 6-phosphate <=> D-Fructose 6-phosphate in the cytosol. Glucose-6-phosphate isomerase (EC 5.3.1.9), encoded by WP_029918821.1 or WP_029920022.1.
- ATP + D-Fructose 6-phosphate => ADP + D-Fructose 1,6-bisphosphate + H+ in the cytosol. Phosphofructokinase (EC 2.7.1.11), encoded by WP_029922777.1.
- D-Fructose 1,6-bisphosphate <=> Dihydroxyacetone phosphate + Glyceraldehyde 3-phosphate in the cytosol. Fructose-bisphosphate aldolase (EC 4.1.2.13), encoded by WP_029921366.1.
- Dihydroxyacetone phosphate <=> Glyceraldehyde 3-phosphate in the cytosol. Triose-phosphate isomerase (EC 5.3.1.1), encoded by WP_029920150.1.
- Glyceraldehyde 3-phosphate + Nicotinamide adenine dinucleotide + Phosphate <=> 3-Phospho-D-glyceroyl phosphate + H+ + Nicotinamide adenine dinucleotide - reduced in the cytosol. Glyceraldehyde-3-phosphate dehydrogenase (EC 1.2.1.59), encoded by WP_029922461.1.
- 3-Phospho-D-glycerate + ATP <=> 3-Phospho-D-glyceroyl phosphate + ADP in the cytosol. Phosphoglycerate kinase (EC 2.7.2.3), encoded by WP_029922462.1.
- D-Fructose 1,6-bisphosphate + H2O => D-Fructose 6-phosphate + Phosphate in the cytosol. Fructose-bisphosphatase (EC 3.1.3.11), encoded by WP_029922089.1 or WP_029922551.1.
- GTP + Oxaloacetate => CO2 + GDP + Phosphoenolpyruvate in the cytosol. PEPCK re (EC 4.1.1.32), encoded by WP_029920758.1.
- D-Glycerate 2-phosphate <=> 3-Phospho-D-glycerate in the cytosol. Phosphoglycerate mutase (EC 5.4.2.12), encoded by WP_029919402.1 or WP_029922702.1.
- Glycogen => Branching glycogen in the cytosol. 1,4-alpha-glucan branching enzyme (glycogen -> bglycogen) (EC 2.4.1.18), encoded by WP_029922079.1.
- Branching glycogen => Glycogen in the cytosol. Glycogen debranching enzyme (bglycogen -> glycogen) (EC 2.4.1.18), encoded by WP_029922078.1.
- Glycogen + Phosphate => D-Glucose 1-phosphate in the cytosol. Glycogen phosphorylase, encoded by WP_029922074.1 or WP_029922594.1.
- ATP + D-Glucose 1-phosphate + H+ => ADPglucose + Diphosphate in the cytosol. Glucose-1-phosphate adenylyltransferase (EC 2.7.7.27), encoded by WP_029922082.1.
- ADPglucose => ADP + Glycogen + H+ in the cytosol. Glycogen synthase (ADPGlc) (EC 2.4.1.21), encoded by WP_084183229.1.

Genes: WP_029919464.1, WP_029921461.1, WP_029920672.1, WP_029921366.1, WP_029922089.1, WP_029922551.1, WP_029922461.1, WP_029922079.1, WP_029922074.1, WP_029922594.1, WP_084183229.1, WP_029922078.1, WP_029922082.1, WP_029923400.1, WP_051748203.1, WP_084183383.1, WP_029919546.1, WP_029922839.1, WP_084183099.1, WP_029920758.1, WP_029922777.1, WP_029918821.1, WP_029920022.1, WP_029922462.1, WP_029919402.1, WP_029922702.1, WP_029918876.1, WP_029920610.1, WP_029921310.1, WP_029921666.1, WP_084182814.1, WP_029920150.1